MapMan bin: Protein homeostasis > ubiquitin-proteasome system > ubiquitin-fold protein conjugation > ubiquitin conjugation (ubiquitylation) > ubiquitin-ligase E3 activities > RING-domain E3 ligase activities > RING-H2-class ligase activities > ubiquitin protein ligase (RIE1)
Species: Phyllostachys edulis
Database: MapMan bin assignment (PLAZA 5.0)
Identifier: 19.2.2.1.4.3.3.7
Parent bin: Protein homeostasis > ubiquitin-proteasome system > ubiquitin-fold protein conjugation > ubiquitin conjugation (ubiquitylation) > ubiquitin-ligase E3 activities > RING-domain E3 ligase activities > RING-H2-class ligase activities

Genes assigned to this bin (16):
PH02Gene00567, PH02Gene01107, PH02Gene01901, PH02Gene03324, PH02Gene04858, PH02Gene07227, PH02Gene09049, PH02Gene15005, PH02Gene20749, PH02Gene26215, PH02Gene29013, PH02Gene29645, PH02Gene30501, PH02Gene47010, PH02Gene47160, PH02Gene49285
